Fatty acid biosynthesis - Ethanoligenens harbinense
KEGG pathway eha00061
Organism: Ethanoligenens harbinense (Prokaryotes > Bacteria > Clostridia > Ethanoligenens)
Projected from a reference pathway through KEGG orthologs, so not all of it need apply to this organism.
Class: Metabolism > Lipid metabolism

## Fatty acid biosynthesis, elongation (module M00083, complete in this genome)
1. Acetyl-[acyl-carrier protein] + Malonyl-[acyl-carrier protein] => Acetoacetyl-[acp]. Acetyl-[acyl-carrier protein] + Malonyl-[acyl-carrier protein] <=> Acetoacetyl-[acp] + CO2 + Acyl-carrier protein (R04355, EC 2.3.1.179). Catalysed by 3-oxoacyl-[acyl-carrier-protein] synthase II: Ethha_2649.
2. Acetoacetyl-[acp] <=> (3R)-3-Hydroxybutanoyl-[acyl-carrier protein]. (3R)-3-Hydroxybutanoyl-[acyl-carrier protein] + NADP+ <=> Acetoacetyl-[acp] + NADPH + H+ (R04533, EC 1.1.1.100). Catalysed by 3-oxoacyl-[acyl-carrier protein] reductase: Ethha_0424, Ethha_1224, Ethha_2650.
3. (3R)-3-Hydroxybutanoyl-[acyl-carrier protein] <=> But-2-enoyl-[acyl-carrier protein]. (3R)-3-Hydroxybutanoyl-[acyl-carrier protein] <=> But-2-enoyl-[acyl-carrier protein] + H2O (R04428, EC 4.2.1.59). Catalysed by 3-hydroxyacyl-[acyl-carrier-protein] dehydratase: Ethha_2647.
4. But-2-enoyl-[acyl-carrier protein] <=> Butyryl-[acp]. Butyryl-[acp] + NAD+ <=> But-2-enoyl-[acyl-carrier protein] + NADH + H+ (R04429, EC 1.3.1.9). Catalysed by enoyl-[acyl-carrier protein] reductase / trans-2-enoyl-CoA reductase (NAD+): Ethha_1578.
5. Butyryl-[acp] + Malonyl-[acyl-carrier protein] => 3-Oxohexanoyl-[acp]. Butyryl-[acp] + Malonyl-[acyl-carrier protein] <=> 3-Oxohexanoyl-[acp] + CO2 + Acyl-carrier protein (R04952, EC 2.3.1.179). Catalysed by 3-oxoacyl-[acyl-carrier-protein] synthase II: Ethha_2649.
6. 3-Oxohexanoyl-[acp] <=> (3R)-3-Hydroxyhexanoyl-[acyl-carrier protein]. (3R)-3-Hydroxyhexanoyl-[acyl-carrier protein] + NADP+ <=> 3-Oxohexanoyl-[acp] + NADPH + H+ (R04953, EC 1.1.1.100). Catalysed by 3-oxoacyl-[acyl-carrier protein] reductase: Ethha_0424, Ethha_1224, Ethha_2650.
7. (3R)-3-Hydroxyhexanoyl-[acyl-carrier protein] <=> trans-Hex-2-enoyl-[acp]. (3R)-3-Hydroxyhexanoyl-[acyl-carrier protein] <=> trans-Hex-2-enoyl-[acp] + H2O (R04954, EC 4.2.1.59). Catalysed by 3-hydroxyacyl-[acyl-carrier-protein] dehydratase: Ethha_2647.
8. trans-Hex-2-enoyl-[acp] <=> Hexanoyl-[acp]. Hexanoyl-[acp] + NAD+ <=> trans-Hex-2-enoyl-[acp] + NADH + H+ (R04955, EC 1.3.1.9). Catalysed by enoyl-[acyl-carrier protein] reductase / trans-2-enoyl-CoA reductase (NAD+): Ethha_1578.
9. Hexanoyl-[acp] + Malonyl-[acyl-carrier protein] => 3-Oxooctanoyl-[acp]. Hexanoyl-[acp] + Malonyl-[acyl-carrier protein] <=> 3-Oxooctanoyl-[acp] + CO2 + Acyl-carrier protein (R04957, EC 2.3.1.179). Catalysed by 3-oxoacyl-[acyl-carrier-protein] synthase II: Ethha_2649.
10. 3-Oxooctanoyl-[acp] <=> (3R)-3-Hydroxyoctanoyl-[acyl-carrier protein]. (3R)-3-Hydroxyoctanoyl-[acyl-carrier protein] + NADP+ <=> 3-Oxooctanoyl-[acp] + NADPH + H+ (R04536, EC 1.1.1.100). Catalysed by 3-oxoacyl-[acyl-carrier protein] reductase: Ethha_0424, Ethha_1224, Ethha_2650.
11. (3R)-3-Hydroxyoctanoyl-[acyl-carrier protein] <=> trans-Oct-2-enoyl-[acp]. (3R)-3-Hydroxyoctanoyl-[acyl-carrier protein] <=> trans-Oct-2-enoyl-[acp] + H2O (R04537, EC 4.2.1.59). Catalysed by 3-hydroxyacyl-[acyl-carrier-protein] dehydratase: Ethha_2647.
12. trans-Oct-2-enoyl-[acp] <=> Octanoyl-[acp]. Octanoyl-[acp] + NAD+ <=> trans-Oct-2-enoyl-[acp] + NADH + H+ (R04958, EC 1.3.1.9). Catalysed by enoyl-[acyl-carrier protein] reductase / trans-2-enoyl-CoA reductase (NAD+): Ethha_1578.
13. Octanoyl-[acp] + Malonyl-[acyl-carrier protein] => 3-Oxodecanoyl-[acp]. Octanoyl-[acp] + Malonyl-[acyl-carrier protein] <=> 3-Oxodecanoyl-[acp] + CO2 + Acyl-carrier protein (R04960, EC 2.3.1.179). Catalysed by 3-oxoacyl-[acyl-carrier-protein] synthase II: Ethha_2649.
14. 3-Oxodecanoyl-[acp] <=> (3R)-3-Hydroxydecanoyl-[acyl-carrier protein]. (3R)-3-Hydroxydecanoyl-[acyl-carrier protein] + NADP+ <=> 3-Oxodecanoyl-[acp] + NADPH (R04534, EC 1.1.1.100). Catalysed by 3-oxoacyl-[acyl-carrier protein] reductase: Ethha_0424, Ethha_1224, Ethha_2650.
15. (3R)-3-Hydroxydecanoyl-[acyl-carrier protein] <=> trans-Dec-2-enoyl-[acp]. (3R)-3-Hydroxydecanoyl-[acyl-carrier protein] <=> trans-Dec-2-enoyl-[acp] + H2O (R04535, EC 4.2.1.59). Catalysed by 3-hydroxyacyl-[acyl-carrier-protein] dehydratase: Ethha_2647.
16. trans-Dec-2-enoyl-[acp] <=> Decanoyl-[acp]. Decanoyl-[acp] + NAD+ <=> trans-Dec-2-enoyl-[acp] + NADH + H+ (R04961, EC 1.3.1.9). Catalysed by enoyl-[acyl-carrier protein] reductase / trans-2-enoyl-CoA reductase (NAD+): Ethha_1578.
17. Decanoyl-[acp] + Malonyl-[acyl-carrier protein] => 3-Oxododecanoyl-[acp]. Decanoyl-[acp] + Malonyl-[acyl-carrier protein] <=> 3-Oxododecanoyl-[acp] + CO2 + Acyl-carrier protein (R04963, EC 2.3.1.179). Catalysed by 3-oxoacyl-[acyl-carrier-protein] synthase II: Ethha_2649.
18. 3-Oxododecanoyl-[acp] <=> (3R)-3-Hydroxydodecanoyl-[acyl-carrier protein]. (3R)-3-Hydroxydodecanoyl-[acyl-carrier protein] + NADP+ <=> 3-Oxododecanoyl-[acp] + NADPH + H+ (R04964, EC 1.1.1.100). Catalysed by 3-oxoacyl-[acyl-carrier protein] reductase: Ethha_0424, Ethha_1224, Ethha_2650.
19. (3R)-3-Hydroxydodecanoyl-[acyl-carrier protein] <=> trans-Dodec-2-enoyl-[acp]. (3R)-3-Hydroxydodecanoyl-[acyl-carrier protein] <=> trans-Dodec-2-enoyl-[acp] + H2O (R04965, EC 4.2.1.59). Catalysed by 3-hydroxyacyl-[acyl-carrier-protein] dehydratase: Ethha_2647.
20. trans-Dodec-2-enoyl-[acp] <=> Dodecanoyl-[acyl-carrier protein]. Dodecanoyl-[acyl-carrier protein] + NAD+ <=> trans-Dodec-2-enoyl-[acp] + NADH + H+ (R04724, EC 1.3.1.9). Catalysed by enoyl-[acyl-carrier protein] reductase / trans-2-enoyl-CoA reductase (NAD+): Ethha_1578.
21. Dodecanoyl-[acyl-carrier protein] + Malonyl-[acyl-carrier protein] => 3-Oxotetradecanoyl-[acp]. Dodecanoyl-[acyl-carrier protein] + Malonyl-[acyl-carrier protein] <=> 3-Oxotetradecanoyl-[acp] + CO2 + Acyl-carrier protein (R04726, EC 2.3.1.179). Catalysed by 3-oxoacyl-[acyl-carrier-protein] synthase II: Ethha_2649.
22. 3-Oxotetradecanoyl-[acp] <=> (3R)-3-Hydroxytetradecanoyl-[acyl-carrier protein]. (3R)-3-Hydroxytetradecanoyl-[acyl-carrier protein] + NADP+ <=> 3-Oxotetradecanoyl-[acp] + NADPH + H+ (R04566, EC 1.1.1.100). Catalysed by 3-oxoacyl-[acyl-carrier protein] reductase: Ethha_0424, Ethha_1224, Ethha_2650.
23. (3R)-3-Hydroxytetradecanoyl-[acyl-carrier protein] <=> trans-Tetradec-2-enoyl-[acp]. (3R)-3-Hydroxytetradecanoyl-[acyl-carrier protein] <=> trans-Tetradec-2-enoyl-[acp] + H2O (R04568, EC 4.2.1.59). Catalysed by 3-hydroxyacyl-[acyl-carrier-protein] dehydratase: Ethha_2647.
24. trans-Tetradec-2-enoyl-[acp] <=> Tetradecanoyl-[acp]. Tetradecanoyl-[acp] + NAD+ <=> trans-Tetradec-2-enoyl-[acp] + NADH + H+ (R04966, EC 1.3.1.9). Catalysed by enoyl-[acyl-carrier protein] reductase / trans-2-enoyl-CoA reductase (NAD+): Ethha_1578.
25. Tetradecanoyl-[acp] + Malonyl-[acyl-carrier protein] => 3-Oxohexadecanoyl-[acp]. Tetradecanoyl-[acp] + Malonyl-[acyl-carrier protein] <=> 3-Oxohexadecanoyl-[acp] + CO2 + Acyl-carrier protein (R04968, EC 2.3.1.179). Catalysed by 3-oxoacyl-[acyl-carrier-protein] synthase II: Ethha_2649.
26. 3-Oxohexadecanoyl-[acp] <=> (3R)-3-Hydroxypalmitoyl-[acyl-carrier protein]. (3R)-3-Hydroxypalmitoyl-[acyl-carrier protein] + NADP+ <=> 3-Oxohexadecanoyl-[acp] + NADPH + H+ (R04543, EC 1.1.1.100). Catalysed by 3-oxoacyl-[acyl-carrier protein] reductase: Ethha_0424, Ethha_1224, Ethha_2650.
27. (3R)-3-Hydroxypalmitoyl-[acyl-carrier protein] <=> trans-Hexadec-2-enoyl-[acp]. (3R)-3-Hydroxypalmitoyl-[acyl-carrier protein] <=> trans-Hexadec-2-enoyl-[acp] + H2O (R04544, EC 4.2.1.59). Catalysed by 3-hydroxyacyl-[acyl-carrier-protein] dehydratase: Ethha_2647.
28. trans-Hexadec-2-enoyl-[acp] <=> Hexadecanoyl-[acp]. Hexadecanoyl-[acp] + NAD+ <=> trans-Hexadec-2-enoyl-[acp] + NADH + H+ (R04969, EC 1.3.1.9). Catalysed by enoyl-[acyl-carrier protein] reductase / trans-2-enoyl-CoA reductase (NAD+): Ethha_1578.

## Fatty acid biosynthesis, initiation (module M00082, complete in this genome)
1. Acetyl-CoA <=> Malonyl-CoA. ATP + Acetyl-CoA + HCO3- <=> ADP + Orthophosphate + Malonyl-CoA (R00742, EC 6.4.1.2). Catalysed by acetyl-CoA carboxylase, biotin carboxylase subunit: Ethha_2646; acetyl-CoA carboxylase carboxyl transferase subunit alpha: Ethha_2644; acetyl-CoA carboxylase carboxyl transferase subunit beta: Ethha_2645; acetyl-CoA carboxylase biotin carboxyl carrier protein: Ethha_2648.
2. Malonyl-CoA => Malonyl-[acyl-carrier protein]. Malonyl-CoA + Acyl-carrier protein <=> CoA + Malonyl-[acyl-carrier protein] (R01626, EC 2.3.1.39). Catalysed by [acyl-carrier-protein] S-malonyltransferase: Ethha_0266, Ethha_2652.
3. From the substrate of step 1: Acetyl-CoA => Acetyl-[acyl-carrier protein]. Reaction R01624. No gene is listed for this step.
4. Acetyl-[acyl-carrier protein] + Malonyl-[acyl-carrier protein] => Acetoacetyl-[acp]. Reaction R04355 (Ethha_2649), as in step 1 of module M00083.
Alternative to steps 3-4: Acetyl-CoA + Malonyl-[acyl-carrier protein] => Acetoacetyl-[acp]. Acetyl-CoA + Malonyl-[acyl-carrier protein] <=> Acetoacetyl-[acp] + CoA + CO2 (R10707, EC 2.3.1.180). Catalysed by 3-oxoacyl-[acyl-carrier-protein] synthase III: Ethha_2651.

## Further reactions
Acyl-[acyl-carrier protein] + Malonyl-[acyl-carrier protein] => 3-Oxoacyl-[acyl-carrier protein]. Acyl-[acyl-carrier protein] + Malonyl-[acyl-carrier protein] <=> 3-Oxoacyl-[acyl-carrier protein] + CO2 + Acyl-carrier protein (R02768, EC 2.3.1.179). Catalysed by 3-oxoacyl-[acyl-carrier-protein] synthase II: Ethha_2649.
3-Oxoacyl-[acyl-carrier protein] <=> (3R)-3-Hydroxyacyl-[acyl-carrier protein]. (3R)-3-Hydroxyacyl-[acyl-carrier protein] + NADP+ <=> 3-Oxoacyl-[acyl-carrier protein] + NADPH + H+ (R02767, EC 1.1.1.100). Catalysed by 3-oxoacyl-[acyl-carrier protein] reductase: Ethha_0424, Ethha_1224, Ethha_2650.
(3R)-3-Hydroxyacyl-[acyl-carrier protein] <=> trans-2,3-Dehydroacyl-[acyl-carrier protein]. (3R)-3-Hydroxyacyl-[acyl-carrier protein] <=> trans-2,3-Dehydroacyl-[acyl-carrier protein] + H2O (R10208, EC 4.2.1.59). Catalysed by 3-hydroxyacyl-[acyl-carrier-protein] dehydratase: Ethha_2647.
trans-2,3-Dehydroacyl-[acyl-carrier protein] <=> Acyl-[acyl-carrier protein]. Acyl-[acyl-carrier protein] + NAD+ <=> trans-2,3-Dehydroacyl-[acyl-carrier protein] + NADH + H+ (R01403, EC 1.3.1.9). Catalysed by enoyl-[acyl-carrier protein] reductase / trans-2-enoyl-CoA reductase (NAD+): Ethha_1578.
Hexadecanoyl-[acp] + Malonyl-[acyl-carrier protein] => 3-Oxostearoyl-[acp]. Hexadecanoyl-[acp] + Malonyl-[acyl-carrier protein] <=> 3-Oxostearoyl-[acp] + Acyl-carrier protein + CO2 (R07762, EC 2.3.1.179). Catalysed by 3-oxoacyl-[acyl-carrier-protein] synthase II: Ethha_2649.
3-Oxostearoyl-[acp] <=> (3R)-3-Hydroxyoctadecanoyl-[acyl-carrier protein]. 3-Oxostearoyl-[acp] + NADPH + H+ <=> (3R)-3-Hydroxyoctadecanoyl-[acyl-carrier protein] + NADP+ (R07763, EC 1.1.1.100). Catalysed by 3-oxoacyl-[acyl-carrier protein] reductase: Ethha_0424, Ethha_1224, Ethha_2650.
(3R)-3-Hydroxyoctadecanoyl-[acyl-carrier protein] <=> (2E)-Octadecenoyl-[acp]. (3R)-3-Hydroxyoctadecanoyl-[acyl-carrier protein] <=> (2E)-Octadecenoyl-[acp] + H2O (R07764, EC 2.3.1.-, 4.2.1.-). Catalysed by 3-hydroxyacyl-[acyl-carrier-protein] dehydratase: Ethha_2647.

## Other genes on the map
Ethha_0316: acyl carrier protein [K02078]
Ethha_0622: hypothetical protein [K02078]
Ethha_2643: acyl carrier protein [K02078]

## Compounds on the reference map, across all species
Acetyl-CoA; Malonyl-CoA; Palmitoyl-CoA; Acyl-[acyl-carrier protein]; Acyl-carrier protein; Hexadecanoic acid; Malonate; Long-chain fatty acid; 3-Oxoacyl-[acyl-carrier protein]; trans-2,3-Dehydroacyl-[acyl-carrier protein]; (9Z)-Octadecenoic acid; Oleoyl-[acyl-carrier protein]; Malonyl-[acyl-carrier protein]; (3R)-3-Hydroxyacyl-[acyl-carrier protein]; Octadecanoic acid; Decanoic acid; Dodecanoic acid; Long-chain acyl-CoA; Acetyl-[acyl-carrier protein]; Octadecanoyl-[acyl-carrier protein]; cis-Dec-3-enoyl-[acp]; But-2-enoyl-[acyl-carrier protein]; (3R)-3-Hydroxybutanoyl-[acyl-carrier protein]; (3R)-3-Hydroxydecanoyl-[acyl-carrier protein]; (3R)-3-Hydroxyoctanoyl-[acyl-carrier protein]; (3R)-3-Hydroxypalmitoyl-[acyl-carrier protein]; (3R)-3-Hydroxytetradecanoyl-[acyl-carrier protein]; Dodecanoyl-[acyl-carrier protein]; Acetoacetyl-[acp]; Butyryl-[acp]; 3-Oxohexanoyl-[acp]; (3R)-3-Hydroxyhexanoyl-[acyl-carrier protein]; trans-Hex-2-enoyl-[acp]; Hexanoyl-[acp]; 3-Oxooctanoyl-[acp]; trans-Oct-2-enoyl-[acp]; Octanoyl-[acp]; 3-Oxodecanoyl-[acp]; trans-Dec-2-enoyl-[acp]; Decanoyl-[acp]; 3-Oxododecanoyl-[acp]; (3R)-3-Hydroxydodecanoyl-[acyl-carrier protein]; trans-Dodec-2-enoyl-[acp]; 3-Oxotetradecanoyl-[acp]; trans-Tetradec-2-enoyl-[acp]; Tetradecanoyl-[acp]; 3-Oxohexadecanoyl-[acp]; trans-Hexadec-2-enoyl-[acp]; Hexadecanoyl-[acp]; Octanoic acid; Tetradecanoic acid; (9Z)-Hexadecenoic acid; 3-Oxostearoyl-[acp]; (3R)-3-Hydroxyoctadecanoyl-[acyl-carrier protein]; (2E)-Octadecenoyl-[acp]; Hexadecenoyl-[acyl-carrier protein]; Long-chain acyl-[acyl-carrier protein]; n-7 Unsaturated acyl-[acyl-carrier protein]

## Modules complete in this genome
Fatty acid biosynthesis, initiation (M00082)
Fatty acid biosynthesis, elongation (M00083)

## Related pathways
Citrate cycle (TCA cycle); beta-Alanine metabolism; Glycerolipid metabolism; Glycerophospholipid metabolism; Pyruvate metabolism
